Abscisic acid biosynthesis

Organism: Oryza sativa aus subgroup
Source: Plant Reactome R-OKA-1119374; GO: abscisic acid biosynthetic process (GO:0009688)

Inferred computationally, by protein orthology, from the curated rice pathway; names of forms and residue numbers follow that pathway's proteins.

Parent pathway: ABA biosynthesis and mediated signaling; Abscisic acid homeostasis

Steps:

Step 1. Abscisic-aldehyde oxidase
H2O + O2 + abscisic aldehyde => ABA + H2O2
Compartment: cytosol
Enzyme or catalyst: Os03t0429800-03, aldehyde oxidase activity (EC 1.2.3.1)
Where:
  ABA = (+)-abscisate

Genes (1): Os03t0429800-03